# Vesicle trafficking > Golgi-ER retrograde trafficking > vesicle tethering > COG tethering complex > component COG4

Organism: Physcomitrium patens
Source: MapMan bin assignment (PLAZA 5.0)

Genes assigned to this bin (1):
- LOC112294531 (conserved oligomeric Golgi complex subunit 4)

Identifier: 22.2.3.1.4
Parent bin: Vesicle trafficking > Golgi-ER retrograde trafficking > vesicle tethering > COG tethering complex
